Organism: Halopseudomonas bauzanensis. Proteins placed by automatic annotation (unreviewed entries).

Sub-pathway: KDO(2)-lipid A from CMP-3-deoxy-D-manno-octulosonate and lipid IV(A)
Step 3 of 4: Kdo2-lipid IVA acyltransferase (EC 2.3.1.241). Genes: lpxL (SAMN04487855_2611, A0A1I4NNW4)
  an alpha-Kdo-(2->4)-alpha-Kdo-(2->6)-lipid IVA + a fatty acyl-[ACP] = an alpha-Kdo-(2->4)-alpha-Kdo-(2->6)-(acyl)-lipid IVA + holo-[ACP] [RHEA:69396]

Not placed at a step:
Other members. Genes: acpP (SAMN04487855_0248, A0A031MIY9)

Pathway: KDO(2)-lipid A biosynthesis (glycolipid biosynthesis) in Halopseudomonas bauzanensis.
